Glycine, serine, alanine, and threonine metabolism in Bacillus subtilis subsp subtilis str RO NN 1
Subsystem of AGORA2 Bacillus subtilis subsp subtilis str RO NN 1, a genome-scale metabolic model of Bacillus subtilis subsp subtilis str RO NN 1, version 2.01. It holds 22 reactions and 23 genes.

reaction | equation | compartment | EC | gene rule | PMID
aspartate kinase, irreversible | L-aspartate + ATP → 4-Phospho-L-aspartate + ADP | cytosol | - | I33_RS02100 or I33_RS08730 or I33_RS13495 | -
aspartate-semialdehyde dehydrogenase | L-Aspartate 4-semialdehyde + NADP+ + phosphate ⇌ 4-Phospho-L-aspartate + H+ + NADPH | cytosol | 1.2.1.11 | I33_RS08725 | -
betaine-aldehyde dehydrogenase | betaine aldehyde + H2O + NAD+ → glycine betaine + 2 H+ + NADH | cytosol | 1.2.1.8 | I33_RS14820 | -
betaine-aldehyde dehydrogenase | betaine aldehyde + H2O + NADP+ → glycine betaine + 2 H+ + NADPH | cytosol | 1.2.1.8 | I33_RS14820 | -
homoserine dehydrogenase (NADH) | L-homoserine + NAD+ ⇌ L-Aspartate 4-semialdehyde + H+ + NADH | cytosol | 1.1.1.3 | I33_RS15465 | -
homoserine dehydrogenase (NADPH) | L-homoserine + NADP+ ⇌ L-Aspartate 4-semialdehyde + H+ + NADPH | cytosol | 1.1.1.3 | I33_RS15465 | -
homoserine kinase | ATP + L-homoserine → ADP + H+ + O-phosphonato-L-homoserine(2-) | cytosol | 2.7.1.39 | I33_RS15455 or I33_RS03530 | -
Threonine Synthase | H2O + O-phosphonato-L-homoserine(2-) → phosphate + L-threonine | cytosol | 4.2.3.1 | I33_RS15460 | -
L-threonine dehydrogenase | NAD+ + L-threonine → L-2-amino-3-oxobutanoic acid + H+ + NADH | cytosol | 1.1.1.103 | I33_RS08835 | -
L-Threonine Deaminase | L-threonine → 2-Oxobutanoate + Ammonium | cytosol | 4.3.1.19 | I33_RS10430 | -
3-Phospho-D-glycerateNAD+ 2-oxidoreductase | 3-Phospho-D-glycerate + NAD+ ⇌ 3-phosphonatooxypyruvate(3-) + H+ + NADH | cytosol | 1.1.1.95 | I33_RS11060 | -
Phosphoserine Transaminase | 3-phosphonatooxypyruvate(3-) + L-glutamate → 2-Oxoglutarate + O-Phospho-L-serine | cytosol | 2.6.1.52 | I33_RS05310 | -
Phosphoserine Phosphatase (L-Serine) | H2O + O-Phospho-L-serine → phosphate + L-serine | cytosol | 3.1.3.3 | I33_RS02590 | -
glycine hydroxymethyltransferase | L-serine + 5,6,7,8-Tetrahydrofolate → Glycine + H2O + 5,10-Methylenetetrahydrofolate | cytosol | - | I33_RS17815 | -
glycine-cleavage complex | Glycine + H+ + Lipoylprotein → S-Aminomethyldihydrolipoylprotein + CO2 | cytosol | 1.4.4.2 | I33_RS11840 or I33_RS11845 | -
glycine cleavage complex | S-Aminomethyldihydrolipoylprotein + 5,6,7,8-Tetrahydrofolate → Dihydrolipolprotein + 5,10-Methylenetetrahydrofolate + Ammonium | cytosol | 2.1.2.10 | I33_RS11850 and I33_RS15745 | -
glycine-cleavage complex | Dihydrolipolprotein + NAD+ → H+ + Lipoylprotein + NADH | cytosol | 1.8.1.4 | (unknown gene and I33_RS15745) or (I33_RS11845 and I33_RS15745 and I33_RS11840) | -
serine-pyruvate aminotransferase | Pyruvate + L-serine ⇌ L-alanine + 3-hydroxypyruvate | cytosol | 2.6.1.51 | I33_RS15605 and I33_RS15605 | -
glycerate dehydrogenase | H+ + 3-hydroxypyruvate + NADH ⇌ D-glycerate + NAD+ | cytosol | 1.1.1.29 | I33_RS16670 or I33_RS09705 | -
Glycerate dehydrogenase (NADP) | H+ + 3-hydroxypyruvate + NADPH ⇌ D-glycerate + NADP+ | cytosol | 1.1.1.79, 1.1.1.81 | I33_RS16670 or I33_RS09705 | -
phosphoserine phosphatase (d_Serine) | H2O + D-O-Phosphoserine → phosphate + D-serine | cytosol | 3.1.3.3 | I33_RS02590 | -
d_Serine deaminase | D-serine → Ammonium + Pyruvate | cytosol | 4.3.1.18 | I33_RS11445 | -